# Cellular respiration > oxidative phosphorylation > cytochrome c oxidase complex > core components > component COX6a

Organism: Fragaria vesca
Source: MapMan bin assignment (PLAZA 5.0)

Genes assigned to this bin (1):
- FvH4_1g18620

Identifier: 2.4.5.1.6
Parent bin: Cellular respiration > oxidative phosphorylation > cytochrome c oxidase complex > core components
